Organism: Nocardiopsis aegyptia. Proteins placed by automatic annotation (unreviewed entries).

Member: phenylacetate--CoA ligase (EC 6.2.1.30). Genes: HNR10_005820 (A0A7Z0JE08)
  2-phenylacetate + ATP + CoA = phenylacetyl-CoA + AMP + diphosphate [RHEA:20956]

Pathway: phenylacetate degradation (aromatic compound metabolism) in Nocardiopsis aegyptia.
